STAT3: predicted functional interactions
Reactome functional interaction network. Organism: Homo sapiens.

- STAT3 has a predicted functional interaction (classifier score) with ANXA2 (0.92), AR (0.90), CAPNS1 (0.88), COPA (0.89), CUL4A (0.88), DAPK3 (0.91), ELAVL1 (0.91), ERBB2 (0.98), ESR1 (0.94), FGFR3 (0.88), FOXP3 (0.93), FRK (0.91), GLI1 (0.89), GTF2I (0.89), HIF1A (0.94), HSBP1 (0.95), HSP90AA1 (0.90), HSP90B1 (0.88), IGF1R (0.95), IL1RAP (0.92), IRAK1 (0.91), IRF4 (0.91), KHDRBS1 (0.89), KPNA1 (0.88), MSH2 (0.89), NFE2L2 (0.88), NFYB (0.91), NR3C1 (0.92), PGR (0.93), PLA2G4A (0.88), PTK2 (0.89), PTPN1 (0.92), PTPRD (0.89), RAF1 (0.89), RET (0.93), RORC (0.91), RPA1 (0.88), SMARCA4 (0.88), SP1 (0.92), STAT6 (0.92), TGFB1 (0.92), TRIM28 (0.89), USP22 (0.91), YWHAG (0.89).